Glycogen metabolism in Hirondellea gigas

Class: Glycan biosynthesis. Proteins placed by automatic annotation (unreviewed entries).

Other members. Genes: A0A2P2I3V9, A0A2P2I4C0, A0A2P2I5Z0, A0A2P2I6B3, A0A2P2IAY6, A0A6A7FT10, A0A6A7FX99, A0A6A7FZE7, A0A6A7G5E1
